Organism: Vanilla planifolia
Source: MapMan bin assignment (PLAZA 5.0)

Pep-elicitor peptide receptor kinase (2):
HPP92_010756, HPP92_010757

MapMan bin: External stimuli response > damage
Identifier: 26.8
Parent bin: External stimuli response
Child terms with annotated genes: External stimuli response > damage > Pep-elicitor peptide receptor kinase (PEPR) (2)
